Lipopolysaccharide biosynthesis in Vreelandella songnenensis

Class: Bacterial outer membrane biogenesis. Proteins placed by automatic annotation (unreviewed entries).

Member: 3-deoxy-8-phosphooctulonate synthase (EC 2.5.1.55). Genes: kdsA (B0H98_10378, A0A2T0V4Z4), kdsA (B0H98_101312, A0A2T0V864)
  D-arabinose 5-phosphate + phosphoenolpyruvate + H2O = 3-deoxy-alpha-D-manno-2-octulosonate-8-phosphate + phosphate [RHEA:14053]
Member: Kdo2-lipid IVA acyltransferase (EC 2.3.1.241). Genes: lpxL (B0H98_101667, A0A2T0V907)
  an alpha-Kdo-(2->4)-alpha-Kdo-(2->6)-lipid IVA + a fatty acyl-[ACP] = an alpha-Kdo-(2->4)-alpha-Kdo-(2->6)-(acyl)-lipid IVA + holo-[ACP] [RHEA:69396]
